# Thiamine metabolism - Corynebacterium matruchotii
KEGG pathway cmat00730
Organism: Corynebacterium matruchotii (Prokaryotes > Bacteria > Actinomycetota > Corynebacterium)
Genes are placed on KEGG's reference pathway by orthology. The organism may not use every step.
Only part of this genome's gene assignments is listed here.
Class: Metabolism > Metabolism of cofactors and vitamins

Thiamine salvage pathway, HMP/HET => TMP (module M00899, complete in this genome)
(1) 5-(2-Hydroxyethyl)-4-methylthiazole => 4-Methyl-5-(2-phosphooxyethyl)thiazole. ATP + 5-(2-Hydroxyethyl)-4-methylthiazole <=> ADP + 4-Methyl-5-(2-phosphooxyethyl)thiazole (R04448, EC 2.7.1.50). Catalysed by hydroxyethylthiazole kinase: thiM (HBA49_09170).
(2) New starting compound: 4-Amino-5-hydroxymethyl-2-methylpyrimidine => 4-Amino-2-methyl-5-(phosphooxymethyl)pyrimidine. ATP + 4-Amino-5-hydroxymethyl-2-methylpyrimidine <=> ADP + 4-Amino-2-methyl-5-(phosphooxymethyl)pyrimidine (R03471, EC 2.7.1.49). Catalysed by hydroxymethylpyrimidine kinase / phosphomethylpyrimidine kinase / thiamine-phosphate diphosphorylase: HBA49_09175.
(3) 4-Amino-2-methyl-5-(phosphooxymethyl)pyrimidine => 4-Amino-5-hydroxymethyl-2-methylpyrimidine diphosphate. ATP + 4-Amino-2-methyl-5-(phosphooxymethyl)pyrimidine <=> ADP + 4-Amino-5-hydroxymethyl-2-methylpyrimidine diphosphate (R04509, EC 2.7.4.7). Catalysed by hydroxymethylpyrimidine kinase / phosphomethylpyrimidine kinase / thiamine-phosphate diphosphorylase: HBA49_09175.
(4) 4-Amino-5-hydroxymethyl-2-methylpyrimidine diphosphate + 4-Methyl-5-(2-phosphooxyethyl)thiazole => Thiamin monophosphate. 4-Amino-5-hydroxymethyl-2-methylpyrimidine diphosphate + 4-Methyl-5-(2-phosphooxyethyl)thiazole <=> Diphosphate + Thiamin monophosphate (R03223, EC 2.5.1.3). Catalysed by hydroxymethylpyrimidine kinase / phosphomethylpyrimidine kinase / thiamine-phosphate diphosphorylase: HBA49_09175.

Further reactions
  4-Amino-5-hydroxymethyl-2-methylpyrimidine diphosphate + 2-(2-Carboxy-4-methylthiazol-5-yl)ethyl phosphate => Thiamin monophosphate. 4-Amino-5-hydroxymethyl-2-methylpyrimidine diphosphate + 2-(2-Carboxy-4-methylthiazol-5-yl)ethyl phosphate <=> Thiamin monophosphate + Diphosphate + CO2 (R10712, EC 2.5.1.3). Catalysed by hydroxymethylpyrimidine kinase / phosphomethylpyrimidine kinase / thiamine-phosphate diphosphorylase: HBA49_09175.
  Thiamin monophosphate => Thiamin diphosphate. ATP + Thiamin monophosphate <=> ADP + Thiamin diphosphate (R00617, EC 2.7.4.16). Catalysed by thiamine-monophosphate kinase: HBA49_12575.
  Thiamin monophosphate => Thiamine. Thiamin monophosphate + H2O <=> Thiamine + Orthophosphate (R02135, EC 3.1.3.100). Catalysed by ribosome biogenesis GTPase / thiamine phosphate phosphatase: rsgA (HBA49_10100).
  Thiamin diphosphate => Thiamin monophosphate. Thiamin diphosphate + H2O <=> Thiamin monophosphate + Orthophosphate (R00615, EC 3.6.1.-). Catalysed by ribosome biogenesis GTPase / thiamine phosphate phosphatase: rsgA.
  Thiamin diphosphate => Thiamin triphosphate. Thiamin diphosphate + ADP <=> Thiamin triphosphate + AMP (R11319, EC 2.7.4.3). Catalysed by adenylate kinase: HBA49_09260.
  D-Glyceraldehyde 3-phosphate + Pyruvate => 1-Deoxy-D-xylulose 5-phosphate. Pyruvate + D-Glyceraldehyde 3-phosphate <=> 1-Deoxy-D-xylulose 5-phosphate + CO2 (R05636, EC 2.2.1.7). Catalysed by 1-deoxy-D-xylulose-5-phosphate synthase: HBA49_01125.
  [Enzyme]-cysteine + L-Cysteine => [Enzyme]-S-sulfanylcysteine. [Enzyme]-cysteine + L-Cysteine <=> [Enzyme]-S-sulfanylcysteine + L-Alanine (R07460, EC 2.8.1.7). Catalysed by cysteine desulfurase: HBA49_12080.

Modules complete in this genome
  Thiamine salvage pathway, HMP/HET => TMP (M00899)
